RNA processing > organelle machinery > post-transcriptional gene expression regulation > plastidial transcript stability factor (HCF107)
Fragaria vesca, MapMan bin assignment (PLAZA 5.0)

Identifier: 16.11.5.5
Parent bin: RNA processing > organelle machinery > post-transcriptional gene expression regulation

Genes assigned to this bin (1):
- FvH4_4g19660
